L-lysine biosynthesis via DAP pathway in Sphingomonas abaci

Class: Amino-acid biosynthesis. Proteins placed by automatic annotation (unreviewed entries).

Sub-pathway: (S)-tetrahydrodipicolinate from L-aspartate
Step 1 of 4: aspartate kinase (EC 2.7.2.4). Genes: GGQ96_000338 (A0A7W7EW63)
  L-aspartate + ATP = 4-phospho-L-aspartate + ADP [RHEA:23776]
Step 2 of 4: aspartate-semialdehyde dehydrogenase (EC 1.2.1.11). Genes: asd (GGQ96_001908, A0A7W7EZW5)
  L-aspartate 4-semialdehyde + phosphate + NADP(+) = 4-phospho-L-aspartate + NADPH + H(+) [RHEA:24284]
Step 3 of 4: 4-hydroxy-tetrahydrodipicolinate synthase (EC 4.3.3.7). Genes: dapA (GGQ96_002561, A0A7W7AJX2)
  L-aspartate 4-semialdehyde + pyruvate = (2S,4S)-4-hydroxy-2,3,4,5-tetrahydrodipicolinate + H2O + H(+) [RHEA:34171]
Step 4 of 4: 4-hydroxy-tetrahydrodipicolinate reductase (EC 1.17.1.8). Genes: dapB (GGQ96_001591, A0A7W7EXA1)
  (S)-2,3,4,5-tetrahydrodipicolinate + NAD(+) + H2O = (2S,4S)-4-hydroxy-2,3,4,5-tetrahydrodipicolinate + NADH + H(+) [RHEA:35323]
  (S)-2,3,4,5-tetrahydrodipicolinate + NADP(+) + H2O = (2S,4S)-4-hydroxy-2,3,4,5-tetrahydrodipicolinate + NADPH + H(+) [RHEA:35331]

Sub-pathway: LL-2,6-diaminopimelate from (S)-tetrahydrodipicolinate (succinylase route)
Step 1 of 3: 2,3,4,5-tetrahydropyridine-2,6-dicarboxylate N-succinyltransferase (EC 2.3.1.117). Genes: dapD (GGQ96_003467, A0A7W7ALM4)
  (S)-2,3,4,5-tetrahydrodipicolinate + succinyl-CoA + H2O = (S)-2-succinylamino-6-oxoheptanedioate + CoA [RHEA:17325]
Step 3 of 3: succinyl-diaminopimelate desuccinylase (EC 3.5.1.18). Genes: dapE (GGQ96_000869, A0A7W7AGR7)
  N-succinyl-(2S,6S)-2,6-diaminopimelate + H2O = (2S,6S)-2,6-diaminopimelate + succinate [RHEA:22608]

Sub-pathway: DL-2,6-diaminopimelate from LL-2,6-diaminopimelate
Step 1 of 1: diaminopimelate epimerase (EC 5.1.1.7). Genes: dapF (GGQ96_000922, A0A7W7EX72)
  (2S,6S)-2,6-diaminopimelate = meso-2,6-diaminopimelate [RHEA:15393]

Sub-pathway: L-lysine from DL-2,6-diaminopimelate
Step 1 of 1: diaminopimelate decarboxylase (EC 4.1.1.20). Genes: lysA (GGQ96_001392, A0A7W7AHT5), lysA (GGQ96_002349, A0A7W7EXY7)
  meso-2,6-diaminopimelate + H(+) = L-lysine + CO2 [RHEA:15101]
